Organism: Xenorhabdus nematophila AN61, genome GCF_000953355.1 (Gammaproteobacteria); 8 of 12 orthologous groups of one pathway present.

- AtpA, FoF1-type ATP synthase, alpha subunit (COG0056; EC 7.1.2.2): XNC2_RS00120 (WP_010846131.1, 513 aa)
- AtpD, FoF1-type ATP synthase, beta subunit (COG0055; EC 7.1.2.2): XNC2_RS00110 (WP_010846133.1, 460 aa)
- AtpG, FoF1-type ATP synthase, gamma subunit (COG0224; EC 7.1.2.2): XNC2_RS00115 (WP_010846132.1, 287 aa)
- AtpH, FoF1-type ATP synthase, delta subunit (COG0712; EC 7.1.2.2): XNC2_RS00125 (WP_013183044.1, 177 aa)
- AtpC, FoF1-type ATP synthase, epsilon subunit (COG0355; EC 7.1.2.2): XNC2_RS00105 (WP_010846134.1, 140 aa)
- AtpB, FoF1-type ATP synthase, membrane subunit a (COG0356; EC 7.1.2.2): XNC2_RS00140 (WP_013183045.1, 274 aa)
- AtpF, FoF1-type ATP synthase, membrane subunit b or b' (COG0711; EC 7.1.2.2): XNC2_RS00130 (WP_010846129.1, 156 aa)
- AtpI, FoF1-type ATP synthase accessory protein AtpI (COG3312; EC 7.1.2.2): XNC2_RS00145 (WP_010846126.1, 125 aa)
Not found in this genome: AtpE (COG0636), AtpZ (COG5336), Atp1 (COG5756), AtpR (COG5757)

Pathway or system: FoF1-type ATP synthase.
